Thiamine metabolism - Companilactobacillus zhachilii
KEGG pathway lzh00730
Organism: Companilactobacillus zhachilii (Prokaryotes > Bacteria > Bacilli > Companilactobacillus)
Derived from the reference map by orthology, which does not show that the pathway is active here.
Class: Metabolism > Metabolism of cofactors and vitamins

## Reactions
- Adenylyl-[sulfur-carrier protein] => Thiocarboxy-[sulfur-carrier protein]. [Enzyme]-S-sulfanylcysteine + Adenylyl-[sulfur-carrier protein] + Reduced acceptor <=> AMP + Thiocarboxy-[sulfur-carrier protein] + [Enzyme]-cysteine + Acceptor (R07461, EC 2.8.1.4). Catalysed by tRNA uracil 4-sulfurtransferase: thiI (D1B17_04790).
- 4-Amino-2-methyl-5-(phosphooxymethyl)pyrimidine => 4-Amino-5-hydroxymethyl-2-methylpyrimidine diphosphate. ATP + 4-Amino-2-methyl-5-(phosphooxymethyl)pyrimidine <=> ADP + 4-Amino-5-hydroxymethyl-2-methylpyrimidine diphosphate (R04509, EC 2.7.4.7). Catalysed by hydroxymethylpyrimidine/phosphomethylpyrimidine kinase: thiD (D1B17_00190), thiD (D1B17_04015).
- Thiamin monophosphate => Thiamine. Thiamin monophosphate + H2O <=> Thiamine + Orthophosphate (R02135, EC 3.1.3.100). Catalysed by ribosome biogenesis GTPase / thiamine phosphate phosphatase: rsgA (D1B17_07635).
- Thiamine => Thiamin diphosphate. ATP + Thiamine <=> AMP + Thiamin diphosphate (R00619, EC 2.7.6.2). Catalysed by thiamine pyrophosphokinase: D1B17_07625.
- 4-Amino-5-hydroxymethyl-2-methylpyrimidine => 4-Amino-2-methyl-5-(phosphooxymethyl)pyrimidine. ATP + 4-Amino-5-hydroxymethyl-2-methylpyrimidine <=> ADP + 4-Amino-2-methyl-5-(phosphooxymethyl)pyrimidine (R03471, EC 2.7.1.49). Catalysed by hydroxymethylpyrimidine/phosphomethylpyrimidine kinase: thiD.
- Thiamin diphosphate => Thiamin monophosphate. Thiamin diphosphate + H2O <=> Thiamin monophosphate + Orthophosphate (R00615, EC 3.6.1.-). Catalysed by ribosome biogenesis GTPase / thiamine phosphate phosphatase: rsgA.
- Thiamin diphosphate => Thiamin triphosphate. Thiamin diphosphate + ADP <=> Thiamin triphosphate + AMP (R11319, EC 2.7.4.3). Catalysed by adenylate kinase: D1B17_02440.
- [Enzyme]-cysteine + L-Cysteine => [Enzyme]-S-sulfanylcysteine. [Enzyme]-cysteine + L-Cysteine <=> [Enzyme]-S-sulfanylcysteine + L-Alanine (R07460, EC 2.8.1.7). Catalysed by cysteine desulfurase: D1B17_04785, D1B17_04940.
